Bile acid biosynthesis in Sarcophilus harrisii (part 1 of 2)
Subsystem of 9305 (GEMsforTrophicLevels), a genome-scale metabolic model of Sarcophilus harrisii. It holds 231 reactions and 87 genes.

- cholesterol + H+ + NADPH + O2 → 7alpha-hydroxycholesterol + H2O + NADP+ in the endoplasmic reticulum. HMR_1581 (EC 1.14.13.17), encoded by LOC100926104. PMID 1591235, 2106520, 7288293.
- 7alpha-hydroxycholesterol + NAD+ → 7alpha-hydroxycholest-4-en-3-one + H+ + NADH in the endoplasmic reticulum. HMR_1584 (EC 1.1.1.181), encoded by HSD3B7.
- 7alpha-hydroxycholest-4-en-3-one + H+ + NADPH + O2 → 7alpha,12alpha-dihydroxycholest-4-en-3-one + H2O + NADP+ in the endoplasmic reticulum. HMR_1589 (EC 1.14.13.95), encoded by ENSSHAG00000001445 or LOC105749568 or LOC100926550 or LOC100919664 or LOC100918099. PMID 1591235, 6806291.
- 7alpha-hydroxycholest-4-en-3-one + H+ + NADH + O2 → 7alpha,12alpha-dihydroxycholest-4-en-3-one + H2O + NAD+ in the endoplasmic reticulum. HMR_1590 (EC 1.14.13.95), encoded by ENSSHAG00000001445 or LOC105749568 or LOC100926550 or LOC100919664 or LOC100918099.
- 25-hydroxycholesterol + NADP+ ⇌ 7alpha-hydroxycholest-4-en-3-one + H+ + NADPH in the endoplasmic reticulum. Cholest-5-Ene-3Beta, 7Alpha-Diol:NAD+ 3-Oxidoreductase Bile Acid Biosynthesis (EC 1.1.1.181), encoded by HSD3B7. PMID 12679481.
- 7alpha-hydroxycholesterol + NADP+ → 7alpha-hydroxycholest-4-en-3-one + H+ + NADPH in the endoplasmic reticulum. HMR_1585 (EC 1.1.1.181), encoded by HSD3B7. PMID 12679481.
- 7alpha,12alpha-dihydroxycholest-4-en-3-one + H+ + NADPH → 7alpha,12alpha-dihydroxy-5beta-cholestan-3-one + NADP+ in the cytosol. HMR_1595 (EC 1.3.1.3, 1.3.99.6), encoded by AKR1D1. PMID 7508385.
- 5beta-cholestan-3alpha,7alpha,12alpha-triol + H+ + NADPH + O2 → 5beta-cholestane-3alpha,7alpha,12alpha,26-tetrol + H2O + NADP+ in the cytosol. HMR_1604 (EC 1.14.13.15), encoded by LOC100918281. PMID 1591235, 271969, 4026854, 7077149.
- 5beta-cholestane-3alpha,7alpha,12alpha,26-tetrol + NAD+ → 3alpha,7alpha,12alpha-trihydroxy-5beta-cholestan-26-al + H+ + NADH in the cytosol. HMR_1608 (EC 1.14.13.15), encoded by LOC100918281. PMID 1591235, 6338006.
- 3alpha,7alpha,12alpha-trihydroxy-5beta-cholestan-26-al + H2O + NAD+ → 3alpha,7alpha,12alpha-trihydroxy-5beta-cholestanate + 2 H+ + NADH in the cytosol. HMR_1611 (EC 1.14.13.15), encoded by LOC100918281. PMID 1591235, 5723340, 5914340.
- 3alpha,7alpha,12alpha-trihydroxy-5beta-cholestanate + ATP + CoA → 25(R)THCA-CoA + AMP + PPi in the cytosol. Cholate Coenzyme A Ligase (EC 6.2.1.7), encoded by SLC27A5 or SLC27A2. PMID 10479480, 10749848, 11980911.
- H2O + NADP+ + 3alpha,7alpha,12alpha-trihydroxy-5beta-cholestan-27-al ⇌ 3alpha,7alpha,12alpha-trihydroxy-5beta-cholestanate + 2 H+ + NADPH in the cytosol. RE2626, no gene assigned. PMID 9210654, 9660774.
- 3alpha,7alpha,12alpha-trihydroxy-5beta-cholestanate + 2 H+ + NADH ⇌ H2O + NAD+ + 3alpha,7alpha,12alpha-trihydroxy-5beta-cholestan-27-al in the cytosol. Aldehyde Dehydrogenase (NAD+) (EC 1.2.1.3), encoded by ALDH3A1 or ALDH9A1. PMID 1591235.
- 5beta-cholestane-3alpha,7alpha,12alpha,27,27-pentaol ⇌ H2O + 3alpha,7alpha,12alpha-trihydroxy-5beta-cholestan-27-al in the cytosol. RE3252, no gene assigned. PMID 9210654, 9660774.
- 3alpha,7alpha,12alpha-trihydroxy-5beta-cholestan-26-al + H+ + NADH ⇌ 5beta-cholestane-3alpha,7alpha,12alpha,27-tetraol + NAD+ in the cytosol. HMR_1803 (EC 1.14.13.15), encoded by LOC100918281. PMID 9660774.
- 5beta-cholestane-3alpha,7alpha,12alpha,27-tetraol + H+ + NADPH + O2 → 5beta-cholestane-3alpha,7alpha,12alpha,27,27-pentaol + H2O + NADP+ in the cytosol. HMR_1804 (EC 1.14.13.-), encoded by LOC100918281. PMID 9210654, 9660774.
- 5beta-cholestane-3alpha,7alpha,12alpha,26-tetrol + H+ + NADPH + O2 → 5beta-cholestane-3alpha,7alpha,12alpha,27,27-pentaol + H2O + NADP+ in the cytosol. RE3251, no gene assigned. PMID 9210654, 9660774.
- 5beta-cholestan-3alpha,7alpha,12alpha-triol + H+ + NADPH + O2 → 5beta-cholestane-3alpha,7alpha,12alpha,26-tetrol + H2O + NADP+ in the mitochondria. HMR_1605 (EC 1.14.13.15), encoded by LOC100918281. PMID 1708392, 2019602, 9660774.
- 5beta-cholestane-3alpha,7alpha,12alpha,26-tetrol + NAD+ → 3alpha,7alpha,12alpha-trihydroxy-5beta-cholestan-26-al + H+ + NADH in the mitochondria. HMR_1609 (EC 1.14.13.15), encoded by LOC100918281.
- 3alpha,7alpha,12alpha-trihydroxy-5beta-cholestan-26-al + NADH + O2 → 3alpha,7alpha,12alpha-trihydroxy-5beta-cholestanate + H2O + NAD+ in the mitochondria. HMR_1613 (EC 1.14.13.15), encoded by LOC100918281.
- 3alpha,7alpha,12alpha-trihydroxy-5beta-cholestan-27-al + H2O + NADP+ ⇌ 3alpha,7alpha,12alpha-trihydroxy-5beta-cholestanate + 2 H+ + NADPH in the mitochondria. RE2626M, encoded by LOC100918281. PMID 9210654, 9660774.
- 3alpha,7alpha,12alpha-trihydroxy-5beta-cholestanate + 2 H+ + NADH → 3alpha,7alpha,12alpha-trihydroxy-5beta-cholestan-27-al + H2O + NAD+ in the mitochondria. Aldehyde Dehydrogenase (NAD+) (EC 1.2.1.3), encoded by ALDH2 or ALDH7A1 or ALDH1B1. PMID 1591235.
- 3alpha,7alpha,12alpha-trihydroxy-5beta-cholestan-27-al + H+ + NADH ⇌ 5beta-cholestane-3alpha,7alpha,12alpha,27-tetraol + NAD+ in the mitochondria. HMR_1806 (EC 1.14.13.15), encoded by LOC100918281. PMID 9660774.
- 5beta-cholestan-3alpha,7alpha,12alpha-triol + H+ + NADPH + O2 ⇌ 5beta-cholestane-3alpha,7alpha,12alpha,27-tetraol + H2O + NADP+ in the mitochondria. HMR_1802 (EC 1.14.13.-), encoded by LOC100918281. PMID 9660774, 9210654.
- 5beta-cholestane-3alpha,7alpha,12alpha,27-tetraol + H+ + NADPH + O2 → 5beta-cholestane-3alpha,7alpha,12alpha,27,27-pentaol + H2O + NADP+ in the mitochondria. HMR_1805 (EC 1.14.13.-), encoded by LOC100918281. PMID 9210654, 9660774.
- 3alpha,7alpha,12alpha-trihydroxy-5beta-cholestan-27-al + H2O ⇌ 5beta-cholestane-3alpha,7alpha,12alpha,27,27-pentaol in the mitochondria. Cholestanetriol 26-Monooxygenase (EC 1.14.13.15), encoded by LOC100918281. PMID 9210654, 9660774.
- 5beta-cholestane-3alpha,7alpha,12alpha,26-tetrol + NAD+ ⇌ 3alpha,7alpha,12alpha-trihydroxy-5beta-cholestan-27-al + H+ + NADH in the mitochondria. RE2625M (EC 1.14.13.67), encoded by LOC100918281. PMID 9660774.
- 3alpha,7alpha,12alpha-trihydroxy-5beta-cholestan-26-al + NADPH + O2 → 3alpha,7alpha,12alpha-trihydroxy-5beta-cholestanate + H2O + NADP+ in the mitochondria. HMR_1614 (EC 1.14.13.15), encoded by LOC100918281. PMID 1708392, 9660774.
- 5beta-cholestane-3alpha,7alpha,12alpha,26-tetrol + NADP+ → 3alpha,7alpha,12alpha-trihydroxy-5beta-cholestan-26-al + H+ + NADPH in the mitochondria. HMR_1610 (EC 1.14.13.15), encoded by LOC100918281. PMID 1708392, 9660774.
- 5beta-cholestane-3alpha,7alpha,12alpha,26-tetrol + H+ + NADPH + O2 → 5beta-cholestane-3alpha,7alpha,12alpha,27,27-pentaol + H2O + NADP+ in the mitochondria. RE3251, encoded by LOC100918281. PMID 9210654, 9660774.
- 3alpha,7alpha,12alpha-trihydroxy-5beta-cholestanate + ATP + CoA → 25(R)THCA-CoA + AMP + PPi in the endoplasmic reticulum. HMR_1624 (EC 6.2.1.7), encoded by SLC27A5 or SLC27A2. PMID 10198260, 3183523, 8301225.
- 25(R)THCA-CoA → 25(S)THCA-CoA in the endoplasmic reticulum. Alpha-Methylacyl Coenzyme A Racemase (EC 5.1.99.4), encoded by AMACR.
- 3alpha,7alpha,12alpha-trihydroxy-5beta-cholestanate + ATP + CoA → 25(R)THCA-CoA + AMP + PPi in the peroxisome. HMR_1625 (EC 6.2.1.7), encoded by SLC27A5 or SLC27A2.
- 25(R)THCA-CoA → 25(S)THCA-CoA in the peroxisome. HMR_1632 (EC 5.1.99.4), encoded by AMACR. PMID 11864182, 11060344, 10709654.
- 25(S)THCA-CoA + FADH2 + O2 → 3alpha,7alpha,12alpha-trihydroxy-5beta-cholest-24-enoyl-CoA + FAD + 2 H2O in the peroxisome. HMR_1638 (EC 1.3.3.6, 1.17.99.-), encoded by LOC100926515 or ACOX1 or LOC100926778.
- 3alpha,7alpha,12alpha-trihydroxy-5beta-cholest-24-enoyl-CoA + H2O → (24R,25R)3alpha,7alpha,12alpha,24-tetrahydroxy-5beta-cholestanoyl-CoA in the peroxisome. HMR_1642 (EC 4.2.1.107), encoded by HSD17B4 and ENSSHAG00000006345 and EHHADH. PMID 8902629.
- (24R,25R)3alpha,7alpha,12alpha,24-tetrahydroxy-5beta-cholestanoyl-CoA + NAD+ → 3alpha,7alpha,12alpha-trihydroxy-5beta-24-oxocholestanoyl-CoA + H+ + NADH in the peroxisome. HMR_1646 (EC 1.1.1.35, 1.1.1.211), encoded by HSD17B4 and ENSSHAG00000006345 and EHHADH. PMID 11330072.
- 3alpha,7alpha,12alpha-trihydroxy-5beta-24-oxocholestanoyl-CoA + CoA → choloyl-CoA + propanoyl-CoA in the peroxisome. HMR_1652 (EC 2.3.1.176, 2.3.1.16), encoded by MYO5B or ENSSHAG00000006345 or SCP2. PMID 1121274, 11356164, 6378901.
- choloyl-CoA + H2O → cholate + CoA + H+ in the peroxisome. HMR_1663 (EC 3.1.2.27), encoded by ACOT8. PMID 11454857, 10944470, 10817395, 11673457.
- choloyl-CoA + taurine → CoA + taurocholate in the peroxisome. HMR_1667 (EC 2.3.1.65), encoded by LOC100924464. PMID 10884298, 12239217, 12543708, 15026425, 3741411, 6884990.
- choloyl-CoA + glycine → CoA + glycocholate in the peroxisome. Bile Acid Coenzyme A: Amino Acid N-Acyltransferase (EC 2.3.1.65), encoded by LOC100924464.
- 3alpha,7alpha,12alpha-trihydroxy-5beta-cholest-24-enoyl-CoA + H+ + NADPH + O2 → 3alpha,7alpha,12alpha-trihydroxy-5beta-24-oxocholestanoyl-CoA + H2O + NADP+ in the peroxisome. Hydroxysteroid (17-Beta) Dehydrogenase 4 (EC 3.10.1.1), encoded by HSD17B4.
- 25(S)THCA-CoA + O2 → 3alpha,7alpha,12alpha-trihydroxy-5beta-cholest-24-enoyl-CoA + H2O2 in the peroxisome. HMR_1639 (EC 1.3.3.6, 1.17.99.-), encoded by LOC100926515 or ACOX1 or LOC100926778. PMID 11356170, 8943006.
- 25(R)THCA-CoA → 25(S)THCA-CoA in the mitochondria. Alpha-Methylacyl Coenzyme A Racemase (EC 5.1.99.4), encoded by AMACR. PMID 11864182, 11060344, 10709654.
- 25(S)THCA-CoA + O2 → 3alpha,7alpha,12alpha-trihydroxy-5beta-cholest-24-enoyl-CoA + H2O2 in the mitochondria. Acyl Coenzyme A Oxidase (EC 1.3.3.6, 1.17.99.-), encoded by LOC100926515 or ACOX1 or LOC100926778. PMID 10709654.
- 3alpha,7alpha,12alpha-trihydroxy-5beta-24-oxocholestanoyl-CoA + CoA → choloyl-CoA + propanoyl-CoA in the mitochondria. Propanoyl Coenzyme A C-Acyltransferase (EC 2.3.1.176, 2.3.1.16), encoded by MYO5B or ENSSHAG00000006345 or SCP2. PMID 1121274, 11356164, 6378901.
- choloyl-CoA + H2O → cholate + CoA + H+ in the mitochondria. HMR_1662 (EC 3.1.2.27), encoded by ACOT8. PMID 11454857, 10944470, 10817395, 11673457.
- H2O + propanoyl-CoA → CoA + H+ + propanoate in the mitochondria. HMR_3799 (EC 3.1.2.2), encoded by LOC100913369 or ACOT7 or LOC100924464 or LOC116419022. PMID 11013297.
- CoA + O2 + 25(R)DHCA-CoA ⇌ H2O + propanoyl-CoA + chenodeoxycholoyl-CoA in the mitochondria. Propionyl Coenzyme A C2-Trimethyltridecanoyltransferase (EC 2.3.1.154), encoded by SCP2. PMID 10706581.
- H2O + chenodeoxycholoyl-CoA ⇌ CoA + H+ + Chenodeoxycholate in the mitochondria. Palmitoyl Coenzyme A Hydrolase (EC 3.1.2.2), encoded by LOC100913369 or ACOT7. PMID 10817395, 10944470, 11454857, 11673457.
- ATP [cytosol] + choloyl-CoA [cytosol] + H2O [cytosol] → ADP [cytosol] + choloyl-CoA [peroxisome] + H+ [cytosol] + Pi [cytosol]. HMR_1659, encoded by SRPK3 or PDZD4 or L1CAM or DUSP9 or PNCK or SLC6A8 or BCAP31 or ABCD1 or PLXNB3 or LOC100923853 or SSR4. PMID 18619829.
- choloyl-CoA + H2O → cholate + CoA + H+ in the cytosol. HMR_1660 (EC 3.1.2.27), encoded by ACOT8. PMID 10884298.
- cholate + H2O + NADP+ → 3alpha,12alpha-dihydroxy-5beta-cholanate + H+ + NADPH + O2 in the cytosol. HMR_1830 (EC 1.14.13.17), encoded by LOC100926104. PMID 12393855, 11344576.
- 3alpha,12alpha-dihydroxy-5beta-cholanate + ATP + CoA ⇌ AMP + deoxycholoyl-CoA + PPi in the cytosol. HMR_1832 (EC 6.2.1.7), encoded by SLC27A5 or SLC27A2. PMID 6639941.
- CoA + H+ + taurodeoxycholate ⇌ deoxycholoyl-CoA + taurine in the cytosol. HMR_1835 (EC 2.3.1.65), encoded by LOC100924464. PMID 11980911, 10884298.
- deoxycholoyl-CoA + glycine → CoA + glycodeoxycholate in the cytosol. HMR_10069, no gene assigned.
- 3alpha,12alpha-dihydroxy-5beta-cholanate + glycine + H+ ⇌ glycodeoxycholate + H2O in the cytosol. Glycodeoxycholate Amidohydrolase (EC 3.5.1.24), no gene assigned.
- glycodeoxycholate + PAPS → H+ + PAP + Glycodeoxycholic acid 3-sulfate in the cytosol. Glycodeoxycholic acid sulfotransferase (EC 2.8.2.14), encoded by ENSSHAG00000021385 or ENSSHAG00000022418 or LOC116422749 or ENSSHAG00000027508 or LOC100920297. PMID 16949895, 19131563, 25210150.
- PAPS + taurolithocholate ⇌ H+ + PAP + sulfotaurolithocholate in the cytosol. HMR_1843 (EC 2.8.2.14), encoded by ENSSHAG00000021385 or ENSSHAG00000022418 or LOC116422749 or ENSSHAG00000027508 or LOC100920297.
- choloyl-CoA + taurine → CoA + taurocholate in the cytosol. HMR_1668 (EC 2.3.1.65), encoded by LOC100924464. PMID 10884298, 12239217, 12543708, 15026425, 3741411, 6884990.
- PAPS + taurocholate → H+ + PAP + Taurocholic acid 3-sulfate in the cytosol. Taurocholic acid sulfotransferase (EC 2.8.2.14), encoded by ENSSHAG00000021385 or ENSSHAG00000022418 or LOC116422749 or ENSSHAG00000027508 or LOC100920297. PMID 16949895, 19131563, 25210150.
- chenodeoxycholoyl-CoA + taurine → CoA + taurochenodeoxycholate in the cytosol. HMR_1723 (EC 2.3.1.65), encoded by LOC100924464. PMID 12810727, 6884990.
- NADPH + O2 + taurochenodeoxycholate → H2O + NADP+ + Taurohyocholic acid; N-(3alpha,6alpha,7alpha-Trihydroxy-5beta-cholan-24-oyl)taurine in the cytosol. Taurochenodeoxycholic acid 6alpha-hydroxylase (EC 1.14.13.97), encoded by LOC100918011. PMID 10216279, 17263554.
- PAPS + taurochenodeoxycholate → H+ + PAP + Taurochenodeoxycholic acid 3-sulfate in the cytosol. Taurochenodeoxycholic acid sulfotransferase (EC 2.8.2.14), encoded by ENSSHAG00000021385 or ENSSHAG00000022418 or LOC116422749 or ENSSHAG00000027508 or LOC100920297. PMID 16949895, 19131563, 25210150.
- AMP + H+ + PPi + taurolithocholate ⇌ ATP + lithocholate + taurine in the cytosol. HMR_1841 (EC 6.2.1.-, 2.3.1.65), encoded by LOC100924464. PMID 11980911.
- 2 H+ + lithocholate + NADPH + O2 → H2O + hyodeoxycholate + NADP+ in the cytosol. Lithocholic acid 1beta-hydroxylase (EC 1.14.13.97), encoded by LOC100918011.
- ATP + CoA + hyodeoxycholate → AMP + H+ + PPi + hyodeoxycholoyl-CoA in the cytosol. HMR_10121 (EC 6.2.1.7), no gene assigned.
- H2O + hyodeoxycholoyl-CoA → CoA + hyodeoxycholate in the cytosol. HMR_10122, no gene assigned.
- taurine + hyodeoxycholoyl-CoA → CoA + H+ + tauro-hyodeoxycholic acid in the cytosol. HMR_10123, no gene assigned.
- glycine + hyodeoxycholoyl-CoA → CoA + H+ + glycohyodeoxycholic acid in the cytosol. HMR_10124, no gene assigned.
- H+ + lithocholate + NADPH + O2 → 3alpha,12alpha-dihydroxy-5beta-cholanate + H2O + NADP+ in the cytosol. HMR_1839 (EC 1.14.13.95), encoded by ENSSHAG00000001445 or LOC105749568 or LOC100926550 or LOC100919664 or LOC100918099. PMID 11980911.
- 3alpha,12alpha-dihydroxy-5beta-cholanate + H+ + NADPH + O2 → 2 H2O + NADP+ + 3-dehydro-Deoxycholate in the cytosol. 3-dehydro-deoxycholic acid formation (EC 1.14.13.97), encoded by LOC100918011. PMID 15708356, 17263554.
- 3alpha,12alpha-dihydroxy-5beta-cholanate + PAPS → H+ + PAP + Deoxycholic acid 3-sulfate in the cytosol. Deoxycholic acid sulfotransferase (EC 2.8.2.14), encoded by ENSSHAG00000021385 or ENSSHAG00000022418 or LOC116422749 or ENSSHAG00000027508 or LOC100920297. PMID 16949895, 19131563, 25210150.
- AMP + glycolithocholate + H+ + PPi ⇌ ATP + glycine + lithocholate in the cytosol. HMR_1844 (EC 6.2.1.-, 2.3.1.65), encoded by LOC100924464. PMID 11980911.
- choloyl-CoA + glycine → CoA + glycocholate in the cytosol. HMR_1670 (EC 2.3.1.65), encoded by LOC100924464. PMID 10884298, 12239217, 12543708, 15026425, 3741411, 6884990.
- glycocholate + PAPS → H+ + PAP + Glycocholic acid 3-sulfate in the cytosol. Glycocholic acid sulfotransferase (EC 2.8.2.14), encoded by ENSSHAG00000021385 or ENSSHAG00000022418 or LOC116422749 or ENSSHAG00000027508 or LOC100920297. PMID 16949895, 19131563, 25210150.
- chenodeoxycholoyl-CoA + glycine → CoA + glycochenodeoxycholate in the cytosol. HMR_1722 (EC 2.3.1.65), encoded by LOC100924464. PMID 12810727, 6884990.
- glycochenodeoxycholate + PAPS → H+ + PAP + Glycochenodeoxycholic acid 3-sulfate in the cytosol. Glycochenodeoxycholic acid sulfotransferase (EC 2.8.2.14), encoded by ENSSHAG00000021385 or ENSSHAG00000022418 or LOC116422749 or ENSSHAG00000027508 or LOC100920297. PMID 16949895, 19131563, 25210150.
- glycine + Ursodeoxycholyl Coenzyme A → CoA + glycoursodeoxycholate in the cytosol. Formation of Glycoursodeoxycholate, encoded by LOC100924464. PMID 11344576, 6631218.
- ATP [cytosol] + glycoursodeoxycholate [cytosol] + H2O [cytosol] → ADP [cytosol] + glycoursodeoxycholate [extracellular] + H+ [cytosol] + Pi [cytosol]. Transport of Bile Acid, Glycoursodeoxycholate, Active Transport, encoded by ABCC11 or ABCB11. PMID 19498215.
- glycoursodeoxycholate + PAPS → H+ + PAP + Glycoursodeoxycholic acid 3-sulfate in the cytosol. Glycoursodeoxycholic acid sulfotransferase (EC 2.8.2.14), encoded by ENSSHAG00000021385 or ENSSHAG00000022418 or LOC116422749 or ENSSHAG00000027508 or LOC100920297. PMID 16949895, 19131563, 25210150.
- glycine + hyocholoyl-CoA → CoA + H+ + glycohyocholic acid in the cytosol. HMR_10108, no gene assigned. PMID 12810727, 6884990.
- glycine + dehydrocholoyl-CoA → CoA + H+ + glycodehydrocholic acid in the cytosol. HMR_10114, no gene assigned. PMID 12810727, 6884990.
- glycine + ursodeoxycholoyl-CoA → CoA + glycoursodeoxycholate in the cytosol. HMR_10131, no gene assigned.
- H+ + lithocholate + NADPH + O2 → 2 H2O + NADP+ + 3-dehydro-Lithocholate in the cytosol. 3-dehydro-lithocholic acid formation (EC 1.14.13.97), encoded by LOC100918011. PMID 15708356, 17263554.
- lithocholate + PAPS → H+ + PAP + Lithocholic acid 3-sulfate in the cytosol. Lithocholic acid sulfotransferase (EC 2.8.2.14), encoded by ENSSHAG00000021385 or ENSSHAG00000022418 or LOC116422749 or ENSSHAG00000027508 or LOC100920297. PMID 16949895, 19131563, 25210150.
- H+ + NADH + taurine ⇌ H2O + hypotaurine + NAD+ in the cytosol. HMR_3911 (EC 1.8.1.3), no gene assigned. PMID 13979247, 16680556, 7295801.
- 2 hypotaurine + O2 → 2 taurine in the cytosol. HMR_8759, no gene assigned.
- taurine + Ursodeoxycholyl Coenzyme A → CoA + tauroursodeoxycholate in the cytosol. Formation of Tauroursodeoxycholate, encoded by LOC100924464. PMID 11344576, 6631218.
- ATP [cytosol] + H2O [cytosol] + tauroursodeoxycholate [cytosol] → ADP [cytosol] + H+ [cytosol] + Pi [cytosol] + tauroursodeoxycholate [extracellular]. Transport of Bile Acid, Tauroursodeoxycholate, Active Transport, encoded by ABCC11 or ABCB11. PMID 19498215.
- PAPS + tauroursodeoxycholate → H+ + PAP + Tauroursodeoxycholic acid 3-sulfate in the cytosol. Tauroursodeoxycholic acid sulfotransferase (EC 2.8.2.14), encoded by ENSSHAG00000021385 or ENSSHAG00000022418 or LOC116422749 or ENSSHAG00000027508 or LOC100920297. PMID 16949895, 19131563, 25210150.
- taurine + alpha-muricholoyl-CoA → CoA + H+ + tauro-alpha-muricholic acid in the cytosol. HMR_10093, no gene assigned. PMID 12810727, 6884990.
- taurine + beta-muricholoyl-CoA → CoA + H+ + tauro-beta-muricholic acid in the cytosol. HMR_10096, no gene assigned. PMID 12810727, 6884990.
- taurine + omega-muricholoyl-CoA → CoA + H+ + tauro-omega-muricholic acid in the cytosol. HMR_10099, no gene assigned. PMID 12810727, 6884990.
- taurine + hyocholoyl-CoA → CoA + H+ + taurohyocholic acid in the cytosol. HMR_10107, no gene assigned. PMID 12810727, 6884990.
- taurine + dehydrocholoyl-CoA → CoA + H+ + taurodehydrocholic acid in the cytosol. HMR_10113, no gene assigned. PMID 12810727, 6884990.
- taurine + ursodeoxycholoyl-CoA → CoA + tauroursodeoxycholate in the cytosol. HMR_10130, no gene assigned.
- cholate + H+ + NADPH + O2 → 2 H2O + NADP+ + 3-Dehydrocholic acid; 3oxo-7alpha,12alpha-Dihydroxy-5beta-cholan-24-oic acid in the cytosol. 3-dehydrocholic acid formation (EC 1.14.13.97), encoded by LOC100918011. PMID 15708356, 17263554.
- cholate + PAPS → H+ + PAP + Cholic acid 3-sulfate in the cytosol. Cholic acid sulfotransferase (EC 2.8.2.14), encoded by ENSSHAG00000021385 or ENSSHAG00000022418 or LOC116422749 or ENSSHAG00000027508 or LOC100920297. PMID 16949895, 19131563, 25210150.
- 5beta-cholestane-3alpha,7alpha-diol + H+ + NADPH + O2 → 5beta-cholestane-3alpha,7alpha,26-triol + H2O + NADP+ in the cytosol. Cholestanetriol 26-Monooxygenase (EC 1.14.13.15), encoded by LOC100918281. PMID 1708392, 2019602, 9660774.
- 3alpha,7alpha-dihydroxy-5beta-cholestan-26-al + H+ + NADH ⇌ 5beta-cholestane-3alpha,7alpha,26-triol + NAD+ in the cytosol. HMR_1684 (EC 1.1.1.1), encoded by LOC100926600 or LOC100920753 or LOC100928233 or LOC100921013 or ADHFE1 or ENSSHAG00000031751. PMID 5487878, 6338006, 6379302.
- 5beta-cholestane-3alpha,7alpha-diol + H+ + NADPH + O2 → 5beta-cholestane-3alpha,7alpha,26-triol + H2O + NADP+ in the mitochondria. HMR_1682 (EC 1.14.13.15), encoded by LOC100918281. PMID 1708392, 2019602, 9660774.
- 5beta-cholestane-3alpha,7alpha,26-triol + NADP+ → 3alpha,7alpha-dihydroxy-5beta-cholestan-26-al + H+ + NADPH in the mitochondria. Cholestanetriol 26-Monooxygenase (EC 1.14.13.15), encoded by LOC100918281. PMID 1708392, 9660774.
- 3alpha,7alpha-dihydroxy-5beta-cholestan-26-al + NADPH + O2 → 3alpha,7alpha-dihydroxy-5beta-cholestanate + H2O + NADP+ in the mitochondria. HMR_1693 (EC 1.14.13.15), encoded by LOC100918281. PMID 1708392, 9660774.
- 3alpha,7alpha-dihydroxy-5beta-cholestan-26-al + H2O + NADP+ ⇌ 3alpha,7alpha-dihydroxy-5beta-cholestanate + 2 H+ + NADPH in the mitochondria. RE1807 (EC 1.14.13.67), encoded by LOC100918281. PMID 9660774.
- 5beta-cholestane-3alpha,7alpha,26-triol + NAD+ ⇌ 3alpha,7alpha-dihydroxy-5beta-cholestan-26-al + H+ + NADH in the mitochondria. RE1804M (EC 1.5.3.11), encoded by LOC100918281. PMID 9660774.
- 5beta-cholestane-3alpha,7alpha,26-triol + H+ + NADPH + O2 → 3alpha,7alpha-dihydroxy-5beta-cholestan-26-al + 2 H2O + NADP+ in the mitochondria. 5-Beta-Cytochrome P450, Family 27, Subfamily A, Polypeptide 1 (EC 1.14.13.15), encoded by LOC100918281.
- 5beta-cholestane-3alpha,7alpha-diol + H+ + NADPH + O2 → 5beta-cholestane-3alpha,7alpha,27-triol + H2O + NADP+ in the mitochondria. HMR_1687 (EC 1.14.15.15), encoded by LOC100918281. PMID 11454857.
- 5beta-cholestane-3alpha,7alpha,27-triol + NAD+ → 3alpha,7alpha-dihydroxy-5beta-cholestan-27-al + H+ + NADH in the mitochondria. HMR_1689 (EC 1.14.15.15), encoded by LOC100918281. PMID 9660774.
- 3alpha,7alpha-dihydroxy-5beta-cholestan-27-al + H2O + NADP+ → 3alpha,7alpha-dihydroxy-5beta-cholestanate + 2 H+ + NADPH in the mitochondria. HMR_1691 (EC 1.14.13.15), encoded by LOC100918281. PMID 9660774.
- 3alpha,7alpha-dihydroxy-5beta-cholestanate + ATP + CoA → 25(R)DHCA-CoA + AMP + PPi in the endoplasmic reticulum. HMR_1699 (EC 6.2.1.28, 6.2.1.7), encoded by SLC27A5 or SLC27A2. PMID 10198260, 12543708, 3183523.
- 25(R)DHCA-CoA + 0.5 O2 → H2O + 3alpha,7alpha-dihydroxy-5beta-cholest-24-enoyl-CoA in the endoplasmic reticulum. Alpha-Methylacyl Coenzyme A Racemase (Reductase) (EC 5.1.99.4), encoded by AMACR.
- 3alpha,7alpha-dihydroxy-5beta-cholestanate + ATP + CoA → 25(R)DHCA-CoA + AMP + PPi in the peroxisome. HMR_1700 (EC 6.2.1.28, 6.2.1.7), encoded by SLC27A5 or SLC27A2. PMID 10198260, 12543708, 3183523.
- 25(R)DHCA-CoA ⇌ 25(S)DHCA-CoA in the peroxisome. HMR_1703 (EC 5.1.99.4), encoded by AMACR. PMID 7649182, 11060344, 10655068.
- 25(S)DHCA-CoA + O2 → 3alpha,7alpha-dihydroxy-5beta-cholest-24-enoyl-CoA + H2O2 in the peroxisome. HMR_1704 (EC 1.17.99.3), encoded by ACOX2. PMID 8943006, 8387517.